Phenylalanine metabolism in Halobacillus sp. BAB-2008
Subsystem of Halobacillus_sp_CORRECTED (javiersolerasanchez/TFG_MicrobialCommunity), a genome-scale metabolic model of Halobacillus sp. BAB-2008. It holds 5 reactions and 5 genes.
The model file names no subsystems; reactions are grouped by the subsystem or pathway that their identifiers have in BiGG, VMH, KEGG or MetaCyc, so a group may be only a fragment of its pathway.

1. (S)-3-hydroxyacyl-CoA:NAD+ oxidoreductase, EC 1.1.1.157, 1.1.1.35
   NAD + (3S)-3-Hydroxyadipyl-CoA <=> NADH + H+ + 3-Oxoadipyl-CoA  (cytosol_0)
   Genes: (fig|1246484.3.peg.331 or fig|1246484.3.peg.1766) and fig|1246484.3.peg.1766

2. Reaction Added from: gene association: original name:D-Phenylalanine:2-oxoglutarate aminotransferase added from:Halobacillus_sp__BAB-2008_SEED_model, EC 2.6.1.21
   2-Oxoglutarate [cytosol_0] + D-Phenylalanine [cytosol] <=> Phenylpyruvate [cytosol_0] + D-Glutamate [cytosol_0]

3. L-Phenylalanine:2-oxoglutarate aminotransferase, EC 2.6.1.1, 2.6.1.5, 2.6.1.57
   2-Oxoglutarate + L-Phenylalanine <=> L-Glutamate + Phenylpyruvate  (cytosol_0)
   Genes: fig|1246484.3.peg.3117 and fig|1246484.3.peg.3117

4. 2-phenylacetamide amidohydrolase, EC 3.5.1.4
   H2O + H+ + 2-Phenylacetamide <=> NH3 + PACT  (cytosol_0)
   Genes: fig|1246484.3.peg.431

5. acetaldehyde:NAD+ oxidoreductase (CoA-acetylating), EC 1.2.1.10
   NAD + CoA + Acetaldehyde <=> NADH + Acetyl-CoA + H+  (cytosol_0)
   Genes: fig|1246484.3.peg.3664